Amino acid metabolism > degradation > threonine > threonine aldolase
Brassica napus, MapMan bin assignment (PLAZA 5.0)

Identifier: 4.2.5.1
Parent bin: Amino acid metabolism > degradation > threonine

Genes assigned to this bin (12):
- A06p05590
- A09p65810
- C05p62730
- C08p11680
- C08p11640
- A08p35050
- C08p11970
- C05p06710
- C08p11600
- C08p49900
- C08p12030
- A05p42950
